EMBL GEMs Rubellimicrobium mesophilum DSM 19309: Oxidative Phosphorylation
Organism: Rubellimicrobium mesophilum DSM 19309
15 reactions and 20 genes.
The model file names no subsystems; reactions are grouped by the subsystem or pathway that their identifiers have in BiGG, VMH, KEGG or MetaCyc, so a group may be only a fragment of its pathway.

reaction | equation | compartment | EC | gene rule | PMID
Calcium transport via ABC system | ATP [cytosol] + H2O [cytosol] + Calcium [extracellular space] -> ADP [cytosol] + Calcium [cytosol] + H+ [cytosol] + Phosphate [cytosol] | several | 3.6.3.8 | WP_037283539.1 | -
Glycerol-3-phosphate dehydrogenase (ubiquinone-8) | Glycerol 3-phosphate + Ubiquinone-8 -> Dihydroxyacetone phosphate + Ubiquinol-8 | cytosol | - | WP_082483853.1 | -
Glucose dehydrogenase (ubiquinone-8 as acceptor) | Ubiquinone-8 [cytosol] + D-Glucose [extracellular space] + H2O [extracellular space] -> Ubiquinol-8 [cytosol] + D-Gluconate [extracellular space] + H+ [extracellular space] | several | - | WP_082483549.1 | -
Glucose dehydrogenase (ubiquinone-8 as acceptor) (periplasm) | Ubiquinone-8 [cytosol] + D-Glucose [periplasm] + H2O [periplasm] -> Ubiquinol-8 [cytosol] + D-Gluconate [periplasm] + H+ [periplasm] | several | - | WP_037284538.1 or WP_082483549.1 or WP_082484535.1 | -
L-Lactate dehydrogenase (ubiquinone) | L-Lactate + Ubiquinone-8 -> Pyruvate + Ubiquinol-8 | cytosol | 1.1.2.3 | WP_037282461.1 | -
L-Lactate dehydrogenase (menaquinone) | L-Lactate + Menaquinone 8 -> Menaquinol 8 + Pyruvate | cytosol | 1.1.2.3 | WP_037282461.1 | -
NADH dehydrogenase (ubiquinone-8 ) | H+ + NADH + Ubiquinone-8 -> NAD+ + Ubiquinol-8 | cytosol | - | WP_037281182.1 | -
NADPH Quinone Reductase (Ubiquinone-8) | H+ + NADPH + Ubiquinone-8 -> NADP+ + Ubiquinol-8 | cytosol | - | WP_037281027.1 | -
NAD transhydrogenase | NAD+ + NADPH -> NADH + NADP+ | cytosol | 1.6.1.3 | WP_037279988.1 and WP_037279989.1 | -
QRr | H+ + NADPH + Ubiquinone -> NADP+ + Ubiquinol | cytosol | - | WP_037282219.1 | -
NAD(P) transhydrogenase | NADH [cytosol] + NADP+ [cytosol] + 2 H+ [extracellular space] -> 2 H+ [cytosol] + NAD+ [cytosol] + NADPH [cytosol] | several | 1.6.1.1 | WP_037279988.1 and WP_037279989.1 | -
NAD(P) transhydrogenase (periplasm) | NADH [cytosol] + NADP+ [cytosol] + 2 H+ [periplasm] -> 2 H+ [cytosol] + NAD+ [cytosol] + NADPH [cytosol] | several | 1.6.1.1 | WP_037279988.1 and WP_037279989.1 | -
Thioredoxin reductase (NADPH) | H+ + NADPH + Oxidized thioredoxin -> NADP+ + Reduced thioredoxin | cytosol | 1.8.1.9 | WP_037278898.1 or WP_037280867.1 or WP_037282321.1 or WP_051521411.1 or (WP_037280867.1 and WP_051521411.1) or (WP_037282321.1 and WP_051521411.1) or (WP_037283701.1 and WP_051521411.1) | -
CYO1a | 2 H+ [cytosol] + 2 Ferricytochrome c [cytosol] + Ubiquinol [cytosol] -> 2 H+ [extracellular space] + 2 Ferrocytochrome c C42H53FeN8O6S2 [cytosol] + Ubiquinone [cytosol] | several | - | - | -
CYO1b | 0.5 O2 + 2 Ferrocytochrome c C42H53FeN8O6S2 -> H2O + 2 Ferricytochrome c | cytosol | - | WP_037281162.1 and WP_037281211.1 and WP_037281213.1 and WP_051521335.1 | -